Glutathione metabolism in Neoundibacterium parvum

Class: Sulfur metabolism. Proteins placed by automatic annotation (unreviewed entries).

Member: glutathione gamma-glutamate hydrolase (EC 3.4.19.13); gamma-glutamyltransferase (EC 2.3.2.2). Genes: ggt (EJN92_04935, A0A3S9HH38)
  glutathione + H2O = L-cysteinylglycine + L-glutamate [RHEA:28807]
  an N-terminal (5-L-glutamyl)-[peptide] + an alpha-amino acid = 5-L-glutamyl amino acid + an N-terminal L-alpha-aminoacyl-[peptide] [RHEA:23904]
  an S-substituted glutathione + H2O = an S-substituted L-cysteinylglycine + L-glutamate [RHEA:59468]
